EMBL GEMs Desulfotomaculum alkaliphilum DSM 12257: Glycine, serine, alanine, and threonine metabolism
Organism: Desulfotomaculum alkaliphilum DSM 12257
3 reactions and 2 genes.
The model file names no subsystems; reactions are grouped by the subsystem or pathway that their identifiers have in BiGG, VMH, KEGG or MetaCyc, so a group may be only a fragment of its pathway.

1. HSDx, EC 1.1.1.3
   L-Homoserine + NAD+ ⇌ L-Aspartate 4-semialdehyde + H+ + NADH  (cytosol)
   Genes: WP_031516285.1

2. L-allo-Threonine Aldolase, EC 4.1.2.5
   L-Allo-threonine → Acetaldehyde + Glycine  (cytosol)
   Genes: WP_031517381.1

3. Threonine aldolase, EC 4.1.2.5
   L-Threonine → Acetaldehyde + Glycine  (cytosol)
   Genes: WP_031517381.1

Genes: WP_031516285.1, WP_031517381.1